RNA biosynthesis > transcriptional regulation > C2C2 transcription factor superfamily > transcription factor (YABBY)
Arabidopsis thaliana, MapMan bin assignment (PLAZA 5.0)

Identifier: 15.5.1.4
Parent bin: RNA biosynthesis > transcriptional regulation > C2C2 transcription factor superfamily

Genes assigned to this bin (6):
AFO, CRC, INO, YAB2, YAB3, YAB5
